glycolysis IV (plant cytosol)

Organism: Daucus carota subsp. Sativus
Source: CarrotCyc enzyme list, placed on PMN pathways by enzyme name (computationally predicted pathway/genome database)

Reaction steps:
1. ATP + β-D-fructofuranose 6-phosphate => H+ + ADP + β-D-fructofuranose 1,6-bisphosphate (EC 2.7.1.11; 6PFRUCTPHOS-RXN)
   enzyme: 6-phosphofructokinase, encoded by DCAR_028637, DCAR_004458, DCAR_003452, DCAR_003070, DCAR_000769, DCAR_030826, DCAR_012020, DCAR_013830, DCAR_018077
2. β-D-fructofuranose 6-phosphate + diphosphate => H+ + phosphate + β-D-fructofuranose 1,6-bisphosphate (EC 2.7.1.90; 2.7.1.90-RXN)
   enzyme: diphosphate:fructose-6-phosphate 1-phosphotransferase, encoded by DCAR_027859, DCAR_012926, DCAR_002206, DCAR_013949, DCAR_030888, DCAR_017621
3. β-D-fructofuranose 1,6-bisphosphate <=> glycerone phosphate + D-glyceraldehyde 3-phosphate (EC 4.1.2.13; F16ALDOLASE-RXN)
   enzyme: fructose-bisphosphate aldolase, encoded by DCAR_007274, DCAR_013363, DCAR_030182, DCAR_003683, DCAR_009184, DCAR_013264, DCAR_025991, DCAR_020776, DCAR_022915
   follows step 1
4. glycerone phosphate <=> D-glyceraldehyde 3-phosphate (EC 5.3.1.1; TRIOSEPISOMERIZATION-RXN)
   enzyme: triose-phosphate isomerase, encoded by DCAR_003699, DCAR_011707
5. D-glyceraldehyde 3-phosphate + phosphate + NAD+ <=> H+ + 3-phospho-D-glyceroyl phosphate + NADH (EC 1.2.1.12; GAPOXNPHOSPHN-RXN)
   enzyme: glyceraldehyde-3-phosphate dehydrogenase, encoded by DCAR_016414, DCAR_022989, DCAR_002603, DCAR_013933, DCAR_030363, DCAR_011294, DCAR_021612, DCAR_009655, DCAR_019913, DCAR_031180
   follows step 3
6. 3-phospho-D-glyceroyl phosphate + ADP <=> 3-phospho-D-glycerate + ATP (EC 2.7.2.3; PHOSGLYPHOS-RXN)
   enzyme: phosphoglycerate kinase, encoded by DCAR_016838, DCAR_009652, DCAR_013724
7. D-glyceraldehyde 3-phosphate + NADP+ + H2O => 2 H+ + 3-phospho-D-glycerate + NADPH (EC 1.2.1.9; 1.2.1.9-RXN)
   enzyme: NADP-dependent glyceraldehyde-3-phosphate dehydrogenase, encoded by DCAR_019381
   follows step 4
8. 3-phospho-D-glycerate <=> 2-phospho-D-glycerate (EC 5.4.2.12; 3PGAREARR-RXN)
   enzyme: 2,3-bisphosphoglycerate-independent phosphoglycerate mutase, encoded by DCAR_023040, DCAR_007527, DCAR_013327
   follows step 6
9. 2-phospho-D-glycerate <=> phosphoenolpyruvate + H2O (EC 4.2.1.11; 2PGADEHYDRAT-RXN)
   enzyme: enolase, encoded by DCAR_020782, DCAR_011329, DCAR_018939, DCAR_021654, DCAR_020781
10. H+ + phosphoenolpyruvate + ADP => pyruvate + ATP (EC 2.7.1.40; PEPDEPHOS-RXN)
   enzyme: pyruvate kinase, encoded by DCAR_027257, DCAR_027871, DCAR_018388, DCAR_020294, DCAR_006376, DCAR_014539, DCAR_008292, DCAR_004722, DCAR_010645, DCAR_002690, DCAR_001961, DCAR_015026, DCAR_002619, DCAR_030392, DCAR_023501, DCAR_017635, DCAR_026870, DCAR_027259, DCAR_030345, DCAR_019889, DCAR_019890

Genes (69): DCAR_028637, DCAR_004458, DCAR_003452, DCAR_003070, DCAR_000769, DCAR_030826, DCAR_012020, DCAR_013830, DCAR_018077, DCAR_027859, DCAR_012926, DCAR_002206, DCAR_013949, DCAR_030888, DCAR_017621, DCAR_007274, DCAR_013363, DCAR_030182, DCAR_003683, DCAR_009184, DCAR_013264, DCAR_025991, DCAR_020776, DCAR_022915, DCAR_003699, DCAR_011707, DCAR_016414, DCAR_022989, DCAR_002603, DCAR_013933, DCAR_030363, DCAR_011294, DCAR_021612, DCAR_009655, DCAR_019913, DCAR_031180, DCAR_016838, DCAR_009652, DCAR_013724, DCAR_019381, DCAR_023040, DCAR_007527, DCAR_013327, DCAR_020782, DCAR_011329, DCAR_018939, DCAR_021654, DCAR_020781, DCAR_027257, DCAR_027871, DCAR_018388, DCAR_020294, DCAR_006376, DCAR_014539, DCAR_008292, DCAR_004722, DCAR_010645, DCAR_002690, DCAR_001961, DCAR_015026, DCAR_002619, DCAR_030392, DCAR_023501, DCAR_017635, DCAR_026870, DCAR_027259, DCAR_030345, DCAR_019889, DCAR_019890

Identifier: PWY-1042
Synonyms: glycolysis 4
Pathway class: Glycolysis
Part of: superpathway of cytosolic glycolysis (plants), pyruvate dehydrogenase and TCA cycle
Linked pathways: β-D-fructofuranose 6-phosphate -> sucrose degradation III (sucrose invertase)
Evidence in the reference record: computational

Summary (from the reference record of this pathway):
General Background Glycolysis, which was first studied as a pathway for the utilization of glucose, is one of the components of central metabolism, the other two being the pentose phosphate pathway and the TCA cycle II (plants and fungi). As such, its functioning is essential under all conditions of growth because it produces six (β-D-glucose 6-phosphate, β-D-fructofuranose 6-phosphate, glycerone phosphate, 3-phospho-D-glycerate, phosphoenolpyruvate, and pyruvate) of the 13 precursor metabolites that are the starting materials for the biosynthesis of building blocks for macromolecules and other needed small molecules. Glycolysis can be found, if at least in part, in all organisms. Glycolysis has evolved as a catabolic anaerobic pathway that fulfills two essential functions: i) it oxidizes hexoses to generate ATP, reductants and pyruvate, and ii) it is an amphibolic pathway (pathway that involves both catabolism and anabolism) because it can reversibly produce hexoses from various low-molecular weight molecules. Because various degradation pathways feed into glycolysis at many different points, glycolysis or portions of it run in the forward or reverse direction, depending on the carbon source being utilized, in order to satisfy the cell's need for precursor metabolites. This switching of direction is possible because all but two of the enzymatic reactions comprising glycolysis are reversible, and the conversions catalyzed by the two exceptions are rendered functionally reversible by other enzymes (fructose-1,6-bisphosphatase I and phosphoenolpyruvate synthetase) that catalyze different irreversible reactions flowing in the opposite direction. About This Pathway In plants, glycolysis is the predominant pathway fueling respiration (see TCA cycle I (prokaryotic)) because, unlike animal mitochondria, plant mitochondria rarely respire fatty acids. In plants, this pathway occurs in two different subcellular locations: the cytosol and plastids, which are the sites of sucrose degradation III (sucrose invertase) and starch degradation I, respectively. Whereas the plastidic glycolysis pathway (see glycolysis I (from glucose 6-phosphate)) is identical to the conventional microbial glycolysis, the cytosolic pathway (i.e. this pathway) is slightly modified. These pathways can interact with one another though the action of highly selective transporters present in the inner plastid envelope. In chloroplasts in the dark, as well as in plastids of non-photosynthetic tissues, the primary function of glycolysis I (from glucose 6-phosphate) is the degradation of starch to generate carbon skeletons, reductants and ATP for anabolic pathways such as that of fatty acid biosynthesis initiation I via pyruvate decarboxylation to acetyl CoA. In the cytosol, the same products are generated from the degradation of sucrose. In the cytosol, there are two alternative reactions to the plastidic pathway: EC 2.7.1.90 and EC 1.2.1.9. The former represents an alternative to EC 2.7.1.11; this reaction utilizes diphosphate rather than ATP to convert β-D-fructofuranose 6-phosphate to β-D-fructofuranose 1,6-bisphosphate. The plant cytosol lacks soluble inorganic alkaline pyrophosphatases (PPiases) and, consequently, contains higher concentrations of diphosphate (up to 0.3 mM ). It has been proposed that the utilization of pyrophosphate rather than that of ATP in glycolysis is favored under nutritional Pi deprivation or oxygen deficiency [PMID 15012287]. The latter reaction, EC 1.2.1.9, provides a bypass between D-glyceraldehyde 3-phosphate and 3-phospho-D-glycerate, which allows for their conversion without phosphorylation by a non-phosphorylating glyceraldehyde 3-P dehydrogenase [PMID 15012287, 16927206]. This reaction produces NADPH but not ATP.
